Organism: Flavobacterium alvei. Proteins placed by automatic annotation (unreviewed entries).

Sub-pathway: sirohydrochlorin from precorrin-2
Step 1 of 1: precorrin-2 dehydrogenase (EC 1.3.1.76). Genes: C3L50_07325 (A0A2S5AD29)
  precorrin-2 + NAD(+) = sirohydrochlorin + NADH + 2 H(+) [RHEA:15613]

Pathway: siroheme biosynthesis (porphyrin-containing compound metabolism) in Flavobacterium alvei.
